Disease: non-syndromic X-linked intellectual disability 93
Species: Mus musculus
Database: Rat Genome Database disease ontology annotations
Description: A non-syndromic X-linked intellectual disability characterized by mild to moderate intellectual disability and macrocephaly that has material basis in hemizygous mutation in the BRWD3 gene on chromosome Xq21.1.
Identifier: DOID:0112045
Synonyms: BRWD3-related condition; BRWD3-related disorder; INTELLECTUAL DISABILITY, X-LINKED 93; MRX93; XLID93; X-linked intellectual developmental disorder 93
Parent terms: is a non-syndromic X-linked intellectual disability; is a X-linked recessive disease; is a Macrocephaly
Evidence codes: ISO sequence orthology

Genes annotated directly (1):
- Brwd3 (bromodomain and WD repeat domain containing 3): ISO from CTD; ISO from OMIM; ISO from ClinVar PMID:17668385
